A KEGG organism pathway
Organism: Euhalothece natronophila (Prokaryotes > Bacteria > Cyanobacteriota > Euhalothece)
Genes are placed on KEGG's reference pathway by orthology. The organism may not use every step.
Only part of this genome's gene assignments is listed here.

Reaction sequence 1
1) L-Valine <=> 3-Methyl-2-oxobutanoic acid. L-Valine + 2-Oxoglutarate <=> 3-Methyl-2-oxobutanoic acid + L-Glutamate (R01214, EC 2.6.1.42). Catalysed by branched-chain amino acid aminotransferase: FRE64_11185.
2) 3-Methyl-2-oxobutanoic acid => 2-Dehydropantoate. 5,10-Methylenetetrahydrofolate + 3-Methyl-2-oxobutanoic acid + H2O <=> Tetrahydrofolate + 2-Dehydropantoate (R01226, EC 2.1.2.11). Catalysed by 3-methyl-2-oxobutanoate hydroxymethyltransferase: panB (FRE64_07410).
3) 2-Dehydropantoate <=> (R)-Pantoate. (R)-Pantoate + NADP+ <=> 2-Dehydropantoate + NADPH + H+ (R02472, EC 1.1.1.169). Catalysed by 2-dehydropantoate 2-reductase: FRE64_14035.
4) New starting compound: L-Aspartate => beta-Alanine. L-Aspartate <=> beta-Alanine + CO2 (R00489, EC 4.1.1.11). Catalysed by aspartate 1-decarboxylase: FRE64_12005.
5) (R)-Pantoate + beta-Alanine => Pantothenate. ATP + (R)-Pantoate + beta-Alanine <=> AMP + Diphosphate + Pantothenate (R02473, EC 6.3.2.1). Catalysed by pantoate ligase / CMP/dCMP kinase: FRE64_08675.

Reaction sequence 2
1) Pantothenate => D-4'-Phosphopantothenate. ATP + Pantothenate <=> ADP + D-4'-Phosphopantothenate (R03018, EC 2.7.1.33). Catalysed by type III pantothenate kinase: FRE64_06660.
2) D-4'-Phosphopantothenate => (R)-4'-Phosphopantothenoyl-L-cysteine. CTP + D-4'-Phosphopantothenate + L-Cysteine <=> CMP + Diphosphate + (R)-4'-Phosphopantothenoyl-L-cysteine (R04231, EC 6.3.2.5). Catalysed by phosphopantothenoylcysteine decarboxylase / phosphopantothenate---cysteine ligase: coaBC (FRE64_08530).
3) (R)-4'-Phosphopantothenoyl-L-cysteine => Pantetheine 4'-phosphate. (R)-4'-Phosphopantothenoyl-L-cysteine <=> Pantetheine 4'-phosphate + CO2 (R03269, EC 4.1.1.36). Catalysed by phosphopantothenoylcysteine decarboxylase / phosphopantothenate---cysteine ligase: coaBC.
4) Pantetheine 4'-phosphate <=> Dephospho-CoA. ATP + Pantetheine 4'-phosphate <=> Diphosphate + Dephospho-CoA (R03035, EC 2.7.7.3). Catalysed by pantetheine-phosphate adenylyltransferase: coaD (FRE64_10510).
5) Dephospho-CoA => CoA. ATP + Dephospho-CoA <=> ADP + CoA (R00130, EC 2.7.1.24). Catalysed by dephospho-CoA kinase: FRE64_12470.

Further reactions
- 3-Aminopropanal => beta-Alanine. 3-Aminopropanal + NAD+ + H2O <=> beta-Alanine + NADH + H+ (R00904, EC 1.2.1.3). Catalysed by aldehyde dehydrogenase (NAD+): FRE64_11660.
- Pyruvate => (S)-2-Acetolactate. (S)-2-Acetolactate + CO2 <=> 2 Pyruvate (R00226, EC 2.2.1.6). Catalysed by acetolactate synthase I/II/III large subunit: ilvB (FRE64_08565); acetolactate synthase I/III small subunit: ilvN (FRE64_00580).
- (S)-2-Acetolactate => (R)-2,3-Dihydroxy-3-methylbutanoate. (R)-2,3-Dihydroxy-3-methylbutanoate + NADP+ <=> (S)-2-Acetolactate + NADPH + H+ (R04439, EC 1.1.1.86). Catalysed by ketol-acid reductoisomerase: ilvC (FRE64_03495).
- (R)-2,3-Dihydroxy-3-methylbutanoate => 3-Methyl-2-oxobutanoic acid. (R)-2,3-Dihydroxy-3-methylbutanoate <=> 3-Methyl-2-oxobutanoic acid + H2O (R04441, EC 4.2.1.9). Catalysed by dihydroxy-acid dehydratase: ilvD (FRE64_08855).
- Pantetheine => Pantetheine 4'-phosphate. ATP + Pantetheine <=> ADP + Pantetheine 4'-phosphate (R02971, EC 2.7.1.33). Catalysed by type III pantothenate kinase: FRE64_06660.
- N-((R)-Pantothenoyl)-L-cysteine => (R)-4'-Phosphopantothenoyl-L-cysteine. ATP + N-((R)-Pantothenoyl)-L-cysteine <=> ADP + (R)-4'-Phosphopantothenoyl-L-cysteine (R04391, EC 2.7.1.33). Catalysed by type III pantothenate kinase: FRE64_06660.

Name of this pathway: Pantothenate and CoA biosynthesis - Euhalothece natronophila
KEGG pathway enn00770
Class: Metabolism > Metabolism of cofactors and vitamins

Modules complete in this genome
- Valine/isoleucine biosynthesis, pyruvate => valine / 2-oxobutanoate => isoleucine (M00019)
- Pantothenate biosynthesis, valine/L-aspartate => pantothenate (M00119)
- Coenzyme A biosynthesis, pantothenate => CoA (M00120)
